Target: Hgf
Organism: Rattus norvegicus (translated from human by orthology)
Evidence: text mining, prediction, high-throughput screens or automatic expansion of pathway diagrams; not curated as such by hand
Identifier: P17945
Protein name: Hepatocyte growth factor

Text-mined or predicted regulation:
Spi1 induces transcription of Hgf [ExTRI; PMID 22472882, 9223667, 9315634]
Id1 (DNA-binding protein inhibitor ID-1) induces transcription of Hgf [ExTRI; PMID 19567783, 24177224]
A6HBN7 induces transcription of Hgf [ExTRI; PMID 15037320]
A6HC66 induces transcription of Hgf [ExTRI; PMID 18979225]
A6JNM5 induces transcription of Hgf [ExTRI; PMID 22301686]
A6KCI3 induces transcription of Hgf [ExTRI; PMID 17409099]
F7EYG9 induces transcription of Hgf [GEREDB; PMID 18835816]
Fli1 induces transcription of Hgf [ExTRI; PMID 15972796]
Foxf1 induces transcription of Hgf [GEREDB; PMID 20233876]
Mitf induces transcription of Hgf [ExTRI; PMID 16455654]
Nfix represses transcription of Hgf [GEREDB; PMID 10851080]
Nkx3-1 induces transcription of Hgf [ExTRI; PMID 22301686]
Nr1i2 (Nuclear receptor subfamily 1 group I member 2) induces transcription of Hgf [ExTRI; PMID 20736322]
Nr2c2 induces transcription of Hgf [ExTRI; PMID 12670941]
Nr4a3 (Nuclear receptor subfamily 4 group A member 3) induces transcription of Hgf [ExTRI; PMID 21094130]
Nrg1 induces transcription of Hgf [ExTRI; PMID 11454708]
Prdm16 induces transcription of Hgf [ExTRI; PMID 20835244]
Skil induces transcription of Hgf [ExTRI; PMID 17625116]
Tp63 (Tumor protein 63) induces transcription of Hgf [ExTRI; PMID 22521434]
Usf2 induces transcription of Hgf [ExTRI; PMID 10851080]
Transcription factors without a cited paper, each regulates transcription of Hgf: A0A8I5ZMQ8, A6IHU9, Foxa1, Gata2, Gata3, Hnf4a, Tal1, Zfp263 [PAZAR, DoRothEA confidence D]; Prdm14 [HOCOMOCO, PAZAR, DoRothEA confidence C]